A KEGG organism pathway
Organism: Actinokineospora auranticolor (Prokaryotes > Bacteria > Actinomycetota > Actinokineospora)
Projected from a reference pathway through KEGG orthologs, so not all of it need apply to this organism.
Only part of this genome's gene assignments is listed here.

[Reactions]
  Sulfate => Adenylyl sulfate. ATP + Sulfate <=> Diphosphate + Adenylyl sulfate (R00529, EC 2.7.7.4). Catalysed by sulfate adenylyltransferase subunit 2: cysD (V5P93_001487).
  (2S,4S)-4-Hydroxy-2,3,4,5-tetrahydrodipicolinate => 2,3,4,5-Tetrahydrodipicolinate. 2,3,4,5-Tetrahydrodipicolinate + NAD+ + H2O <=> (2S,4S)-4-Hydroxy-2,3,4,5-tetrahydrodipicolinate + NADH + H+ (R04198, EC 1.17.1.8). Catalysed by 4-hydroxy-tetrahydrodipicolinate reductase: dapB (V5P93_005520).
  (2S,4S)-4-Hydroxy-2,3,4,5-tetrahydrodipicolinate => 2,3,4,5-Tetrahydrodipicolinate. 2,3,4,5-Tetrahydrodipicolinate + NADP+ + H2O <=> (2S,4S)-4-Hydroxy-2,3,4,5-tetrahydrodipicolinate + NADPH + H+ (R04199, EC 1.17.1.8). Catalysed by 4-hydroxy-tetrahydrodipicolinate reductase: dapB.
  3-(4-Hydroxyphenyl)pyruvate => (S)-4-Hydroxymandelate. 3-(4-Hydroxyphenyl)pyruvate + Oxygen <=> (S)-4-Hydroxymandelate + CO2 (R06632, EC 1.13.11.46). Catalysed by 4-hydroxymandelate synthase: knm25 (V5P93_001197), hppD (V5P93_004530).
  (S)-4-Hydroxymandelate => 4-Hydroxyphenylglyoxylate. (S)-4-Hydroxymandelate + Oxygen <=> 4-Hydroxyphenylglyoxylate + Hydrogen peroxide (R06633, EC 1.1.3.46). Catalysed by 4-hydroxymandelate oxidase: V5P93_004538.

This pathway is Monobactam biosynthesis - Actinokineospora auranticolor.
KEGG pathway aaur00261
Class: Metabolism > Biosynthesis of other secondary metabolites
